L-ascorbate biosynthesis in Cuscuta campestris

Class: Cofactor biosynthesis. Proteins placed by automatic annotation (unreviewed entries).

Member: L-gulonolactone oxidase (EC 1.1.3.8). Genes: CCAM_LOCUS7074 (A0A484KKC9), CCAM_LOCUS7070 (A0A484KMX5), CCAM_LOCUS7072 (A0A484KT77), CCAM_LOCUS26439 (A0A484M768), CCAM_LOCUS27137 (A0A484M960), CCAM_LOCUS27133 (A0A484M9U3)
  L-gulono-1,4-lactone + O2 = L-ascorbate + H2O2 + H(+) [RHEA:32363]
Other members. Genes: CCAM_LOCUS7073 (A0A484KQ71), CCAM_LOCUS13488 (A0A484L5W0)
